Cysteine biosynthesis I

Organism: Phoenix dactylifera
Source: Plant Reactome R-PDA-1119331; GO: L-cysteine biosynthetic process (GO:0019344)

Inferred computationally, by protein orthology, from the curated rice pathway; names of forms and residue numbers follow that pathway's proteins.

Parent pathway: Amino acid biosynthesis

Steps in order:

Step 1. Serine O-acetyltransferase
Inputs: L-Ser + Ac-CoA
Outputs: OAcSer + CoA-SH
Takes place in: cytosol
Catalyst: PDK_30s820661g004, L-serine O-acetyltransferase activity (EC 2.3.1.30)
Where:
  L-Ser = L-serine zwitterion
  Ac-CoA = acetyl-CoA(4-)
  OAcSer = O-acetyl-L-serine
  CoA-SH = coenzyme A(4-)
Next: step 2

Step 2. Cysteine synthase
Inputs: OAcSer + H2S
Outputs: L-Cys + CH3COO-
Takes place in: cytosol
Catalyst: Cysteine synthase, cysteine synthase activity (EC 2.5.1.47)
Where:
  H2S = hydrosulfide
  L-Cys = L-cysteine zwitterion
  CH3COO- = acetic acid
  Cysteine synthase = any of PDK_30s915641g004, PDK_30s1105441g003

Participating genes (3): PDK_30s1105441g003, PDK_30s820661g004, PDK_30s915641g004